Organism: Kribbella qitaiheensis. Proteins placed by automatic annotation (unreviewed entries).

Member: enoyl-[acyl-carrier-protein] reductase (NADH) (EC 1.3.1.9). Genes: fabI (F1D05_37065, A0A7G6X8C7)
  a 2,3-saturated acyl-[ACP] + NAD(+) = a (2E)-enoyl-[ACP] + NADH + H(+) [RHEA:10240]

Pathway: mycolic acid biosynthesis (lipid metabolism) in Kribbella qitaiheensis.
